Protoheme biosynthesis in Phytophthora ramorum

Class: Porphyrin-containing compound metabolism. Proteins placed by automatic annotation (unreviewed entries).

Other members. Genes: Phyra71876 (H3G9X1)
